Organism: Devosia elaeis. Proteins placed by automatic annotation (unreviewed entries).

Sub-pathway: L-leucine from 3-methyl-2-oxobutanoate
Step 1 of 4: 2-isopropylmalate synthase (EC 2.3.3.13). Genes: leuA (A3840_13675, A0A178HT56)
  3-methyl-2-oxobutanoate + acetyl-CoA + H2O = (2S)-2-isopropylmalate + CoA + H(+) [RHEA:21524]
Step 2 of 4: 3-isopropylmalate dehydratase (EC 4.2.1.33). Genes: leuD (A3840_04845, A0A178I2D0), leuC (A3840_02230, A0A178I3L2)
  (2R,3S)-3-isopropylmalate = (2S)-2-isopropylmalate [RHEA:32287]
Step 3 of 4: 3-isopropylmalate dehydrogenase (EC 1.1.1.85). Genes: leuB (A3840_04820, A0A178I3U7)
  (2R,3S)-3-isopropylmalate + NAD(+) = 4-methyl-2-oxopentanoate + CO2 + NADH [RHEA:32271]
Step 4 of 4: branched-chain-amino-acid transaminase (EC 2.6.1.42). Genes: ilvE (A3840_16380, A0A178HP03)
  L-isoleucine + 2-oxoglutarate = (S)-3-methyl-2-oxopentanoate + L-glutamate [RHEA:24801]
  L-leucine + 2-oxoglutarate = 4-methyl-2-oxopentanoate + L-glutamate [RHEA:18321]
  L-valine + 2-oxoglutarate = 3-methyl-2-oxobutanoate + L-glutamate [RHEA:24813]

Pathway: L-leucine biosynthesis (amino-acid biosynthesis) in Devosia elaeis.
